L-histidine biosynthesis in Acetobacter ascendens

Class: Amino-acid biosynthesis. Proteins placed by automatic annotation (unreviewed entries).

Sub-pathway: L-histidine from 5-phospho-alpha-D-ribose 1-diphosphate
Step 1 of 9: ATP phosphoribosyltransferase (EC 2.4.2.17). Genes: hisG (A4S02_08110, A0A1D8QWU1)
  1-(5-phospho-beta-D-ribosyl)-ATP + diphosphate = 5-phospho-alpha-D-ribose 1-diphosphate + ATP [RHEA:18473]
Step 2 of 9: phosphoribosyl-ATP diphosphatase (EC 3.6.1.31). Genes: hisE (A4S02_12095, A0A1D8QYH5)
  1-(5-phospho-beta-D-ribosyl)-ATP + H2O = 1-(5-phospho-beta-D-ribosyl)-5'-AMP + diphosphate + H(+) [RHEA:22828]
Step 3 of 9: phosphoribosyl-AMP cyclohydrolase (EC 3.5.4.19); phosphoribosyl-ATP diphosphatase (EC 3.6.1.31). Genes: hisI (A4S02_06905, A0A1D8QW24)
  1-(5-phospho-beta-D-ribosyl)-5'-AMP + H2O = 1-(5-phospho-beta-D-ribosyl)-5-[(5-phospho-beta-D-ribosylamino)methylideneamino]imidazole-4-carboxamide [RHEA:20049]
  1-(5-phospho-beta-D-ribosyl)-ATP + H2O = 1-(5-phospho-beta-D-ribosyl)-5'-AMP + diphosphate + H(+) [RHEA:22828]
Step 4 of 9: 1-(5-phosphoribosyl)-5-[(5-phosphoribosylamino)methylideneamino]imidazole-4-carboxamide isomerase (EC 5.3.1.16). Genes: hisA (A4S02_12085, A0A1D8QYH9)
  1-(5-phospho-beta-D-ribosyl)-5-[(5-phospho-beta-D-ribosylamino)methylideneamino]imidazole-4-carboxamide = 5-[(5-phospho-1-deoxy-D-ribulos-1-ylimino)methylamino]-1-(5-phospho-beta-D-ribosyl)imidazole-4-carboxamide [RHEA:15469]
Step 5 of 9: imidazole glycerol-phosphate synthase (EC 4.3.2.10). Genes: hisF (A4S02_12090, A0A1D8QYH6)
  5-[(5-phospho-1-deoxy-D-ribulos-1-ylimino)methylamino]-1-(5-phospho-beta-D-ribosyl)imidazole-4-carboxamide + L-glutamine = D-erythro-1-(imidazol-4-yl)glycerol 3-phosphate + 5-amino-1-(5-phospho-beta-D-ribosyl)imidazole-4-carboxamide + L-glutamate + H(+) [RHEA:24793]
Step 5 of 9: imidazole glycerol-phosphate synthase (EC 4.3.2.10); glutaminase (EC 3.5.1.2). Genes: hisH (A4S02_12080, A0A1D8QYG6)
  5-[(5-phospho-1-deoxy-D-ribulos-1-ylimino)methylamino]-1-(5-phospho-beta-D-ribosyl)imidazole-4-carboxamide + L-glutamine = D-erythro-1-(imidazol-4-yl)glycerol 3-phosphate + 5-amino-1-(5-phospho-beta-D-ribosyl)imidazole-4-carboxamide + L-glutamate + H(+) [RHEA:24793]
  L-glutamine + H2O = L-glutamate + NH4(+) [RHEA:15889]
Step 6 of 9: imidazoleglycerol-phosphate dehydratase (EC 4.2.1.19). Genes: hisB (A4S02_12075, A0A1D8QYG4)
  D-erythro-1-(imidazol-4-yl)glycerol 3-phosphate = 3-(imidazol-4-yl)-2-oxopropyl phosphate + H2O [RHEA:11040]
Step 7 of 9: histidinol-phosphate transaminase (EC 2.6.1.9). Genes: hisC (A4S02_00300, A0A1D8QSZ4)
  L-histidinol phosphate + 2-oxoglutarate = 3-(imidazol-4-yl)-2-oxopropyl phosphate + L-glutamate [RHEA:23744]
Step 9 of 9: histidinol dehydrogenase (EC 1.1.1.23). Genes: hisD (A4S02_08115, A0A1D8QWM5)
  L-histidinol + 2 NAD(+) + H2O = L-histidine + 2 NADH + 3 H(+) [RHEA:20641]

Not placed at a step:
Other members. Genes: hisZ (A4S02_11020, A0A1D8QXZ4)
